Sulfatase and aromatase pathway
Pan troglodytes pathway, WikiPathways WP5368
This pathway was inferred from Homo sapiens pathway WP5368.gpml (WP5368_r134449) with a 86.0% conversion rate.
Classified as: ovary epithelial cancer; cancer pathway; disease pathway; sex steroids signaling pathway; steroid biosynthetic pathway

The intratumoral production of estradiol-17beta (E2) from circulating steroid hormone precursors plays an essential role in estrogen-related breast and epithelial ovarian cancer (EOC). There are two possible pathways producing E2, one being the sulfatase pathway starting from estrone sulfate, and one being the aromatase pathway which starts with DHEA-S. Both routes rely on two crucial enzymes: STS for estrogen activation and SULT1E1 for inactivation. Research indicates that an increased STS expression and E2 production is associated with cancer progression. However, sulfonation of E2 via SULT1E1 not only reduces proliferative effects of estrogens on hormone-sensitive tumor cells, but also generates water-soluble estrogen sulfates consequently leading to an increased excretion of sulfonated E2. This helps preventing a metabolic activation of the hormone into potentially mutagenic catechol metabolites. Thus, targeting estrogen-modifying enzymes is a potential endocrine therapy strategy for patients with estrogen-sensitive EOC.

This pathway is based on Figure 1 from: Mungenast, F., Aust, S., Vergote, I., Vanderstichele, A., Sehouli, J., Braicu, E., Mahner, S., Castillo‑Tong, D. C., Zeillinger, R., Thalhammer, T."Clinical significance of the estrogen-modifying enzymes steroid sulfatase and estrogen sulfotransferase in epithelial ovarian cancer". Oncology Letters 13, no. 6 (2017): 4047-4054. https://doi.org/10.3892/ol.2017.5969

How the pathway is wired (the order is not curated; it follows the arrows of the diagram):
1. estrone sulphate leads to estrone sulphate (catalysed by (SLCO1B1, SLCO1B3, SLCO4A1, SLCO2B1, SLCO4C1, SLCO1A2))
2. estrone sulphate is converted to estrone (catalysed by STS)
3. estrone + NADH dianion is converted to Estradiol-17beta + NAD anion (catalysed by HSD17B1)
4. estrone + PAPS(4-) is converted to estrone sulphate + PAP (catalysed by SULT1E1; Rhea 15973)
5. Estradiol-17beta leads to Estradiol-17beta [nucleus]
6. Estradiol-17beta + PAPS(4-) is converted to estradiol 3-sulphate + PAP (catalysed by SULT1E1; Rhea 51076)
7. Estradiol-17beta + NAD anion is converted to estrone + NADH dianion (catalysed by HSD17B2)
8. Estradiol-17beta [nucleus] binds (ESR2, ESR1)
9. estradiol 3-sulphate is converted to Estradiol-17beta (catalysed by STS)
10. DHEA-S leads to DHEA-S (catalysed by (SLCO1A2, SLCO1B1, SLCO1B3, SLCO2B1))
11. DHEA-S is converted to DHEA (catalysed by STS)
12. DHEA is converted to Androstenedione (catalysed by HSD3B1)
13. DHEA + PAPS(4-) is converted to DHEA-S + PAP (catalysed by SULT1E1; Rhea 51216)
14. Androstenedione + NADPH tetraanion is converted to testosterone + NADP trianion (catalysed by HSD17B3)
15. testosterone is converted to Estradiol-17beta (catalysed by CYP19A1)

Members (15): SULT1E1, STS, HSD17B1, HSD3B1, SLCO1B1, SLCO1B3, HSD17B2, SLCO4A1, ESR2, CYP19A1, SLCO2B1, ESR1, HSD17B3, SLCO1A2, SLCO4C1

Compounds: NADH dianion (CHEBI:57945), estrone (CHEBI:17263), estradiol 3-sulphate (CHEBI:4866), NAD anion (CHEBI:57540), Estradiol-17beta (CHEBI:16469), NADPH tetraanion (CHEBI:57783), DHEA-S (CHEBI:16814), PAP (ChEBI 58343), DHEA (CHEBI:28689), PAPS(4-) (CHEBI:58339), Androstenedione (CHEBI:16422), NADP trianion (CHEBI:58349), estrone sulphate (CHEBI:17474), testosterone (CHEBI:17347)

Diagram labels: Aromatase pathway; Sulfatase pathway
Notes on components:
- PAP: Adenosine 3',5'-bismonophosphate
References:
- Secky L et al. (2013) The sulfatase pathway for estrogen formation: targets for the treatment and diagnosis of hormone-associated tumors. J Drug Deliv. PMID 23476785
- Mungenast F et al. (2017) Clinical significance of the estrogen-modifying enzymes steroid sulfatase and estrogen sulfotransferase in epithelial ovarian cancer. Oncol Lett. PMID 28588698